Organism: Triticum turgidum
Source: MapMan bin assignment (PLAZA 5.0)

Genes assigned to this bin (2):
- TRITD2Bv1G171740
- TRITD2Av1G207530

MapMan bin: Protein homeostasis > ubiquitin-proteasome system > membrane-associated protein degradation > ER-associated protein degradation (ERAD) > substrate extraction > substrate-to-CDC48 bridging factor (PUX1)
Identifier: 19.2.4.2.2.1
Parent bin: Protein homeostasis > ubiquitin-proteasome system > membrane-associated protein degradation > ER-associated protein degradation (ERAD) > substrate extraction
